A KEGG organism pathway
Organism: Terribacillus sp. DMT04 (Prokaryotes > Bacteria > Bacilli > Terribacillus)
Projected from a reference pathway through KEGG orthologs, so not all of it need apply to this organism.

[Reaction sequence 1]
1) L-Aspartate => 4-Phospho-L-aspartate. ATP + L-Aspartate <=> ADP + 4-Phospho-L-aspartate (R00480, EC 2.7.2.4). Catalysed by aspartate kinase: dapG (KS242_08260), KS242_09945.
2) 4-Phospho-L-aspartate => L-Aspartate 4-semialdehyde. L-Aspartate 4-semialdehyde + Orthophosphate + NADP+ <=> 4-Phospho-L-aspartate + NADPH + H+ (R02291, EC 1.2.1.11). Catalysed by aspartate-semialdehyde dehydrogenase: KS242_08255.
3) L-Aspartate 4-semialdehyde <=> L-Homoserine. L-Homoserine + NAD+ <=> L-Aspartate 4-semialdehyde + NADH + H+ (R01773, EC 1.1.1.3). Catalysed by homoserine dehydrogenase: KS242_12355. Alternatively: L-Homoserine + NADP+ <=> L-Aspartate 4-semialdehyde + NADPH + H+ (R01775, EC 1.1.1.3). Catalysed by homoserine dehydrogenase: KS242_12355.
4) L-Homoserine => O-Phospho-L-homoserine. ATP + L-Homoserine <=> ADP + O-Phospho-L-homoserine (R01771, EC 2.7.1.39). Catalysed by homoserine kinase: thrB (KS242_12345).
5) O-Phospho-L-homoserine => L-Threonine. O-Phospho-L-homoserine + H2O <=> L-Threonine + Orthophosphate (R01466, EC 4.2.3.1). Catalysed by threonine synthase: thrC (KS242_12350).

[Reaction sequence 2]
1) Choline => Betaine aldehyde. Choline + Acceptor <=> Betaine aldehyde + Reduced acceptor (R01025, EC 1.1.99.1). Catalysed by choline dehydrogenase: betA (KS242_16615).
2) Betaine aldehyde => Betaine. Betaine aldehyde + NAD+ + H2O <=> Betaine + NADH + 2 H+ (R02565, EC 1.2.1.8). Catalysed by betaine-aldehyde dehydrogenase: betB (KS242_16620). Alternatively: Betaine aldehyde + NADP+ + H2O <=> Betaine + NADPH + 2 H+ (R02566, EC 1.2.1.8). Catalysed by betaine-aldehyde dehydrogenase: betB.

[Reaction sequence 3]
1) Glycine + Lipoylprotein <=> [Protein]-S8-aminomethyldihydrolipoyllysine + CO2 (R03425, EC 1.4.4.2). Catalysed by glycine cleavage system P protein (glycine dehydrogenase) subunit 1: gcvPA (KS242_10200); glycine cleavage system P protein (glycine dehydrogenase) subunit 2: gcvPB (KS242_10195).
2) [Protein]-S8-aminomethyldihydrolipoyllysine + Tetrahydrofolate <=> Dihydrolipoylprotein + 5,10-Methylenetetrahydrofolate + Ammonia (R04125, EC 2.1.2.10). Catalysed by glycine cleavage system T protein (aminomethyltransferase): gcvT (KS242_10205).
3) Dihydrolipoylprotein => Lipoylprotein. Dihydrolipoylprotein + NAD+ <=> Lipoylprotein + NADH + H+ (R03815, EC 1.8.1.4). Catalysed by dihydrolipoyl dehydrogenase: lpdA (KS242_07280), lpdA (KS242_09910).
4) From the substrate of step 2: Glycine + Tetrahydrofolate => Ammonia + 5,10-Methylenetetrahydrofolate. Glycine + Tetrahydrofolate + NAD+ <=> 5,10-Methylenetetrahydrofolate + Ammonia + CO2 + NADH + H+ (R01221, EC 1.4.1.27). Catalysed by glycine cleavage system P protein (glycine dehydrogenase) subunit 1: gcvPA; glycine cleavage system P protein (glycine dehydrogenase) subunit 2: gcvPB; dihydrolipoyl dehydrogenase: lpdA; glycine cleavage system T protein (aminomethyltransferase): gcvT; glycine cleavage system H protein: gcvH (KS242_12495).

[Reaction sequence 4 (genes listed for only part of it)]
1) Betaine => N,N-Dimethylglycine. Reaction R13016. No gene is listed for this step.
2) N,N-Dimethylglycine => Sarcosine. Reaction R01564 or R01565 or R13028. No gene is listed for this step.
3) Sarcosine => Glycine. Sarcosine + H2O + Oxygen <=> Glycine + Formaldehyde + Hydrogen peroxide (R00610, EC 1.5.3.1). Catalysed by sarcosine oxidase: solA (KS242_06635).
4) Glycine <=> L-Serine. 5,10-Methylenetetrahydrofolate + Glycine + H2O <=> Tetrahydrofolate + L-Serine (R00945, EC 2.1.2.1). Catalysed by glycine hydroxymethyltransferase: KS242_14360.
5) L-Serine => Pyruvate. L-Serine <=> Pyruvate + Ammonia (R00220, EC 4.3.1.17, 4.3.1.19). Catalysed by L-serine dehydratase: sdaAB (KS242_07800), sdaAA (KS242_07805); threonine dehydratase: ilvA (KS242_07025).

[Further reactions]
* 3-Phospho-D-glycerate <=> 3-Phosphonooxypyruvate. 3-Phospho-D-glycerate + NAD+ <=> 3-Phosphonooxypyruvate + NADH + H+ (R01513, EC 1.1.1.95). Catalysed by D-3-phosphoglycerate dehydrogenase / 2-oxoglutarate reductase: serA (KS242_17290).
* L-Cystathionine <=> L-Cysteine. L-Cystathionine + H2O <=> L-Cysteine + Ammonia + 2-Oxobutanoate (R01001, EC 4.4.1.1). Catalysed by cystathionine gamma-lyase / homocysteine desulfhydrase: KS242_05465.
* L-Threonine <=> Glycine. L-Threonine <=> Glycine + Acetaldehyde (R00751, EC 4.1.2.48). Catalysed by threonine aldolase: ltaE (KS242_05445).
* Glycine <=> L-Allothreonine. L-Allothreonine <=> Glycine + Acetaldehyde (R06171, EC 4.1.2.48). Catalysed by threonine aldolase: ltaE.
* L-Threonine => 2-Oxobutanoate. L-Threonine <=> 2-Oxobutanoate + Ammonia (R00996, EC 4.3.1.19). Catalysed by threonine dehydratase: ilvA.
* L-Serine => L-Tryptophan. L-Serine + Indoleglycerol phosphate <=> L-Tryptophan + D-Glyceraldehyde 3-phosphate + H2O (R02722, EC 4.2.1.20). Catalysed by tryptophan synthase alpha chain: trpA (KS242_14820); tryptophan synthase beta chain: trpB (KS242_14825).
* D-Glycerate => 2-Phospho-D-glycerate. D-Glycerate + ATP <=> 2-Phospho-D-glycerate + ADP (R08572, EC 2.7.1.165). Catalysed by glycerate 2-kinase: KS242_16130.
* 2-Phospho-D-glycerate <=> 3-Phospho-D-glycerate (R01518, EC 5.4.2.11, 5.4.2.12). Catalysed by 2,3-bisphosphoglycerate-dependent phosphoglycerate mutase: KS242_08695, KS242_09115, KS242_14945; 2,3-bisphosphoglycerate-independent phosphoglycerate mutase: gpmI (KS242_12800).

Name of this pathway: Glycine, serine and threonine metabolism - Terribacillus sp. DMT04
KEGG pathway taid00260
Class: Metabolism > Amino acid metabolism

[Modules complete in this genome]
* Threonine biosynthesis, aspartate => homoserine => threonine (M00018)
* Betaine biosynthesis, choline => betaine (M00555)
* Glycine cleavage system (M00621)
